A KEGG organism pathway
Organism: Allobranchiibius sp. GilTou73 (Prokaryotes > Bacteria > Actinomycetota > Allobranchiibius)
Genes are placed on KEGG's reference pathway by orthology. The organism may not use every step.

Genes:
LVQ62_00015: 16S ribosomal RNA [K01977]
LVQ62_13800: 16S ribosomal RNA [K01977]
LVQ62_00010: 23S ribosomal RNA [K01980]
LVQ62_13795: 23S ribosomal RNA [K01980]
rrf (LVQ62_00005): 5S ribosomal RNA [K01985]
rrf (LVQ62_13790): 5S ribosomal RNA [K01985]
rpsA (LVQ62_11845): 30S ribosomal protein S1 [K02945]
rpsB (LVQ62_15295): 30S ribosomal protein S2 [K02967]
rpsC (LVQ62_07245): 30S ribosomal protein S3 [K02982]
rpsD (LVQ62_07355): 30S ribosomal protein S4 [K02986]
rpsE (LVQ62_07300): 30S ribosomal protein S5 [K02988]
rpsF (LVQ62_04395): 30S ribosomal protein S6 [K02990]
rpsG (LVQ62_07080): 30S ribosomal protein S7 [K02992]
rpsH (LVQ62_07285): 30S ribosomal protein S8 [K02994]
rpsI (LVQ62_07445): 30S ribosomal protein S9 [K02996]
rpsJ (LVQ62_07210): 30S ribosomal protein S10 [K02946]
rpsK (LVQ62_07350): 30S ribosomal protein S11 [K02948]
rpsL (LVQ62_07075): 30S ribosomal protein S12 [K02950]
rpsM (LVQ62_07345): 30S ribosomal protein S13 [K02952]
LVQ62_07280: type Z 30S ribosomal protein S14 [K02954]
rpsO (LVQ62_09455): 30S ribosomal protein S15 [K02956]
rpsP (LVQ62_15410): 30S ribosomal protein S16 [K02959]
rpsQ (LVQ62_07260): 30S ribosomal protein S17 [K02961]
rpsR (LVQ62_04405): 30S ribosomal protein S18 [K02963]
rpsS (LVQ62_07235): 30S ribosomal protein S19 [K02965]
rpsT (LVQ62_09760): 30S ribosomal protein S20 [K02968]
rplB (LVQ62_07230): 50S ribosomal protein L2 [K02886]
rplC (LVQ62_07215): 50S ribosomal protein L3 [K02906]
rplD (LVQ62_07220): 50S ribosomal protein L4 [K02926]
rplE (LVQ62_07275): 50S ribosomal protein L5 [K02931]
rplF (LVQ62_07290): 50S ribosomal protein L6 [K02933]
rplI (LVQ62_04410): 50S ribosomal protein L9 [K02939]
rplJ (LVQ62_07030): 50S ribosomal protein L10 [K02864]
rplK (LVQ62_07015): 50S ribosomal protein L11 [K02867]
rplL (LVQ62_07035): 50S ribosomal protein L7/L12 [K02935]
rplM (LVQ62_07440): 50S ribosomal protein L13 [K02871]
rplN (LVQ62_07265): 50S ribosomal protein L14 [K02874]
rplO (LVQ62_07310): 50S ribosomal protein L15 [K02876]
rplP (LVQ62_07250): 50S ribosomal protein L16 [K02878]
rplQ (LVQ62_07365): 50S ribosomal protein L17 [K02879]
rplR (LVQ62_07295): 50S ribosomal protein L18 [K02881]
rplS (LVQ62_15375): 50S ribosomal protein L19 [K02884]
rplT (LVQ62_13865): 50S ribosomal protein L20 [K02887]
rplU (LVQ62_14995): 50S ribosomal protein L21 [K02888]
rplV (LVQ62_07240): 50S ribosomal protein L22 [K02890]
rplW (LVQ62_07225): 50S ribosomal protein L23 [K02892]
rplX (LVQ62_07270): 50S ribosomal protein L24 [K02895]
LVQ62_00120: 50S ribosomal protein L25/general stress protein Ctc [K02897]
rpmA (LVQ62_14990): 50S ribosomal protein L27 [K02899]
rpmB (LVQ62_15765): 50S ribosomal protein L28 [K02902]
rpmC (LVQ62_07255): 50S ribosomal protein L29 [K02904]
rpmD (LVQ62_07305): 50S ribosomal protein L30 [K02907]
rpmE (LVQ62_08525): 50S ribosomal protein L31 [K02909]
rpmF (LVQ62_15735): 50S ribosomal protein L32 [K02911]
rpmG (LVQ62_06940): 50S ribosomal protein L33 [K02913]
rpmH (LVQ62_04065): 50S ribosomal protein L34 [K02914]
rpmI (LVQ62_13870): 50S ribosomal protein L35 [K02916]
rpmJ (LVQ62_07340): 50S ribosomal protein L36 [K02919]

The pathway described above: Ribosome - Allobranchiibius sp. GilTou73
KEGG pathway alx03010
Class: Genetic Information Processing > Translation
